Chloroalkane and chloroalkene degradation - Flavobacterium pectinovorum
KEGG pathway fpec00625
Organism: Flavobacterium pectinovorum (Prokaryotes > Bacteria > Bacteroidota > Flavobacterium)
Genes are placed on KEGG's reference pathway by orthology. The organism may not use every step.
Class: Metabolism > Xenobiotics biodegradation and metabolism

## Reactions
  Chloroacetaldehyde => Chloroacetic acid. Chloroacetaldehyde + NAD+ + H2O <=> Chloroacetic acid + NADH + H+ (R05286, EC 1.2.1.3). Catalysed by aldehyde dehydrogenase (NAD+): Q1W71_09695, Q1W71_20420.
  trans-3-Chloroallyl aldehyde => trans-3-Chloroacrylic acid. trans-3-Chloroallyl aldehyde + H2O <=> trans-3-Chloroacrylic acid + 2 H+ (R05237, EC 1.2.1.3). Catalysed by aldehyde dehydrogenase (NAD+): Q1W71_09695, Q1W71_20420.
  cis-3-Chloroallyl aldehyde => cis-3-Chloroacrylic acid. cis-3-Chloroallyl aldehyde + H2O <=> cis-3-Chloroacrylic acid + 2 H+ (R05238, EC 1.2.1.3). Catalysed by aldehyde dehydrogenase (NAD+): Q1W71_09695, Q1W71_20420.
